Organism: Brassica rapa
Source: MapMan bin assignment (PLAZA 5.0)

Genes assigned to this bin (3):
- BraA05t19230Z
- BraA05t22784Z
- BraA03t11550Z

MapMan bin: Lipid metabolism > glycerolipid biosynthesis > phosphatidate > endoplasmic reticulum phosphatidate biosynthesis > NAD-dependent glycerol-3-phosphate dehydrogenase
Identifier: 5.2.1.2.1
Parent bin: Lipid metabolism > glycerolipid biosynthesis > phosphatidate > endoplasmic reticulum phosphatidate biosynthesis
